One subsystem of Gut microbiome atlas model msp_0945, a genome-scale metabolic model of unclassified Coprococcus (metagenomic species pangenome msp_0945): 15 reactions.
The model file names no subsystems; reactions are grouped by the subsystem or pathway that their identifiers have in BiGG, VMH, KEGG or MetaCyc, so a group may be only a fragment of its pathway.

reaction | equation | compartment | EC | gene rule | PMID
serine O-acetyltransferase | Acetyl-CoA + L-Serine => CoA + O-Acetyl-L-serine | cytosol | 2.3.1.30 | - | -
O3-Acetyl-L-serine acetate-lyase (adding hydrogen sulfide) | H2S + O-Acetyl-L-serine => Acetate + H+ + L-Cysteine | cytosol | 2.5.1.47, 2.5.1.65, 4.2.99.8 | - | -
O-Acetyl-L-homoserine succinate-lyase (adding cysteine) | L-Cysteine + O-Acetyl-L-homoserine <=> Acetate + Cystathionine | cytosol | 2.5.1.49, 4.2.99.9 | - | -
L-Cysteine L-homocysteine-lyase (deaminating) | H2O + L-Cysteine => NH3 + Pyruvate + H2S | cytosol | 4.1.99.1, 4.4.1.1, 4.4.1.8 | - | -
L-Cystine Lysteine-lyase (deaminating) | H2O + L-Cystine <=> NH3 + Pyruvate + Thiocysteine | cytosol | 4.4.1.1, 4.4.1.8 | - | -
O-Acetyl-L-homoserine acetate-lyase (adding methanethiol) | H2S + O-Acetyl-L-homoserine => Acetate + H+ + Homocysteine | cytosol | 2.5.1.49, 4.2.99.8, 4.2.99.10 | - | -
S-Adenosyl-L-methionine:L-homocysteine S-methyltransferase | S-Adenosyl-L-methionine + Homocysteine => S-Adenosyl-homocysteine + L-Methionine + H+ | cytosol | 2.1.1.10 | - | -
S-Adenosyl-L-homocysteine homocysteinylribohydrolase | H2O + S-Adenosyl-homocysteine <=> Adenine + S-Ribosylhomocysteine | cytosol | 3.2.2.9 | - | -
Methylthioadenosine methylthioribohydrolase | H2O + 5-Methylthioadenosine <=> Adenine + 5-Methylthio-D-ribose | cytosol | 3.2.2.16, 3.2.2.9 | - | -
ATP:L-methione S-adenosyltransferase | H2O + ATP + L-Methionine <=> Phosphate + PPi + S-Adenosyl-L-methionine | cytosol | 2.5.1.6 | - | -
5-Methyltetrahydrofolate:L-homocysteine S-methyltransferase | 5-Methyltetrahydrofolate + Homocysteine => L-Methionine + Tetrahydrofolate | cytosol | 2.1.1.13, 2.1.1.14 | - | -
L-Serine hydro-lyase (deaminating) | L-Serine <=> H2O + Dehydroalanine | cytosol | 4.3.1.17 | - | -
3-Mercaptolactate:NAD+ oxidoreductase | NADH + H+ + Mercaptopyruvate => NAD + 3-Mercaptolactate | cytosol | 1.1.1.27 | - | -
(R)-2-hydroxyacid:NAD+ oxidoreductase | NADH + H+ + 3-Sulfopyruvate => NAD + (2R)-3-Sulfolactate | cytosol | 1.1.1.272 | - | -
O-Acetyl-L-homoserine acetate-lyase (adding methanethiol) | H2S2O3 + O-Acetyl-L-homoserine + trdrd => Acetate + Sulfite + Homocysteine + trdox | cytosol | 2.5.1.49 | - | -

Subsystem: Cysteine and methionine metabolism